Organism: Glycine max
Source: PlantGSEA

Genes (65):
Glyma07g00930, Glyma11g03590, Glyma17g34580, Glyma11g17870, Glyma02g09050, Glyma01g05270, Glyma03g40610, Glyma07g14830, Glyma15g08020, Glyma20g08290, Glyma11g05070, Glyma02g34010, Glyma12g04770, Glyma11g03580, Glyma19g43280, Glyma20g23280, Glyma04g26850, Glyma08g13960, Glyma10g30300, Glyma02g36290, Glyma14g13430, Glyma06g06770, Glyma10g43510, Glyma04g39130, Glyma12g12750,
Glyma08g23660, Glyma05g32480, Glyma01g24780, Glyma09g01670, Glyma01g40220, Glyma06g44770, Glyma08g05630, Glyma15g12590, Glyma19g24640, Glyma13g36380, Glyma13g43280, Glyma01g04390, Glyma01g43440, Glyma17g17370, Glyma01g23720, Glyma17g33100, Glyma05g28600, Glyma11g04440, Glyma03g08710, Glyma11g37760, Glyma16g06690, Glyma20g39410, Glyma08g28880, Glyma04g39400, Glyma07g29680,
Glyma01g41790, Glyma13g44750, Glyma05g30770, Glyma07g18320, Glyma10g44620, Glyma09g38050, Glyma01g43430, Glyma20g36680, Glyma13g36370, Glyma01g41800, Glyma06g15850, Glyma08g11640, Glyma11g12560, Glyma20g35610, Glyma13g31310

Set: MYB
MYB Transcription Factor Gene Family
